# Chromatin organisation > DNA methylation > RNA-independent DNA methylation > DNA methyltransferase (MET)

Organism: Utricularia gibba
Source: MapMan bin assignment (PLAZA 5.0)

Genes assigned to this bin (1):
- unitig_26.g9010

Identifier: 12.5.2.2
Parent bin: Chromatin organisation > DNA methylation > RNA-independent DNA methylation
